One subsystem of EMBL GEMs Tenacibaculum holothuriorum S2 2, a genome-scale metabolic model of Tenacibaculum holothuriorum S2 2: 25 reactions and 14 genes.
The model file names no subsystems; reactions are grouped by the subsystem or pathway that their identifiers have in BiGG, VMH, KEGG or MetaCyc, so a group may be only a fragment of its pathway.

reaction | equation | compartment | EC | gene rule | PMID
D-alanine-D-alanine dipeptidase | D-Alanyl-D-alanine + H2O → 2 D-Alanine | cytosol | 3.4.13.22 | WP_086029995.1 | -
L-alanyl-gamma-L-glutamate peptidase | L-alanine-L-glutamate + H2O → L-Alanine + L-Glutamate | cytosol | 3.4.13.18 | WP_086030802.1 | -
Murein D,D-endopeptidase (murein4px4p) (periplasm) | H2O + Two disacharide linked murein units, tetrapeptide corsslinked tetrapeptide (A2pm->D-ala) (middle of chain) → Two linked disacharide tetrapeptide murein units (uncrosslinked, middle of chain) | periplasm | - | - | -
Murein lytic transglycosylase (murein4p4p) (periplasm) | Two linked disacharide tetrapeptide murein units (uncrosslinked, middle of chain) → 2 N-Acetyl-D-glucosamine(anhydrous)N-Acetylmuramyl-tetrapeptide | periplasm | - | WP_086029681.1 | -
GlcNAc-anhMurNAc tetrapeptide transport in via proton symport (periplasm) | N-Acetyl-D-glucosamine(anhydrous)N-Acetylmuramyl-tetrapeptide [periplasm] + H+ [periplasm] → N-Acetyl-D-glucosamine(anhydrous)N-Acetylmuramyl-tetrapeptide [cytosol] + H+ [cytosol] | several | - | - | -
N-Acetyl-D-glucosamine(anhydrous)N-Acetylmuramyl-tetrapeptide amidase | N-Acetyl-D-glucosamine(anhydrous)N-Acetylmuramyl-tetrapeptide + H2O → L-alanine-D-glutamate-meso-2,6-diaminoheptanedioate-D-alanine + N-Acetyl-D-glucosamine(anhydrous)N-Acetylmuramic acid | cytosol | - | WP_086030059.1 | -
Tetrapeptide L,D-carboxypeptidase | L-alanine-D-glutamate-meso-2,6-diaminoheptanedioate-D-alanine + H2O → L-alanine-D-glutamate-meso-2,6-diaminoheptanedioate + D-Alanine | cytosol | - | WP_086029619.1 | -
UDP-N-acetylmuramate:L-alanyl-gamma-D-glutamyl-meso-diaminopimelate ligase | L-alanine-D-glutamate-meso-2,6-diaminoheptanedioate + ATP + UDP-N-acetylmuramate → ADP + H+ + Phosphate + UDP-N-acetylmuramoyl-L-alanyl-D-gamma-glutamyl-meso-2,6-diaminopimelate | cytosol | - | WP_086030231.1 | -
UDP-N-acetylmuramate:L-alanyl-gamma-D-glutamyl-meso-diaminopimelate-D-alanine ligase | L-alanine-D-glutamate-meso-2,6-diaminoheptanedioate-D-alanine + ATP + UDP-N-acetylmuramate → ADP + H+ + Phosphate + UDP-N-acetylmuramoyl-L-alanyl-D-gamma-glutamyl-meso-2,6-diaminopimelate-D-alanine | cytosol | - | WP_086030231.1 | -
UDP-N-acetylmuramoyl-L-alanyl-D-gamma-glutamyl-meso-2,6-diaminopimelate-D-alanine L,D-carboxypeptidase | H2O + UDP-N-acetylmuramoyl-L-alanyl-D-gamma-glutamyl-meso-2,6-diaminopimelate-D-alanine → D-Alanine + UDP-N-acetylmuramoyl-L-alanyl-D-gamma-glutamyl-meso-2,6-diaminopimelate | cytosol | - | WP_086029619.1 | -
N-Acetyl-D-glucosamine(anhydrous)N-Acetylmuramyl beta -1,4-N-acetylglucosaminidase | N-Acetyl-D-glucosamine(anhydrous)N-Acetylmuramic acid + H2O → N-Acetyl-D-glucosamine + 1,6-anhydrous-N-Acetylmuramate | cytosol | - | WP_086029592.1 | -
N-acetylglucosamine kinase | N-Acetyl-D-glucosamine + ATP → N-Acetyl-D-glucosamine 6-phosphate + ADP + H+ | cytosol | 2.7.1.59 | - | -
1,6-anhydrous-N-Acetylmuramate kinase | 1,6-anhydrous-N-Acetylmuramate + ATP + H2O → N-acetylmuramate 6-phosphate + ADP + H+ | cytosol | - | WP_086030662.1 | -
N-Acetyl-D-glucosamine(anhydrous)N-Acetylmuramyl-tetrapeptide L,D-carboxypeptidase | N-Acetyl-D-glucosamine(anhydrous)N-Acetylmuramyl-tetrapeptide + H2O → D-Alanine + N-Acetyl-D-glucosamine(anhydrous)N-Acetylmuramyl-tripeptide | cytosol | - | WP_086029619.1 | -
N-Acetyl-D-glucosamine(anhydrous)N-Acetylmuramyl-tripeptide amidase | N-Acetyl-D-glucosamine(anhydrous)N-Acetylmuramyl-tripeptide + H2O → L-alanine-D-glutamate-meso-2,6-diaminoheptanedioate + N-Acetyl-D-glucosamine(anhydrous)N-Acetylmuramic acid | cytosol | - | WP_086030059.1 | -
N-Acetyl-D-glucosamine(anhydrous)N-Acetylmuramyl-tripeptide beta -1,4-N-acetylglucosaminidase | N-Acetyl-D-glucosamine(anhydrous)N-Acetylmuramyl-tripeptide + H2O → N-Acetyl-D-glucosamine + 1,6-anhydrous-N-Acetylmuramyl-tripeptide | cytosol | - | WP_086029592.1 | -
Anhydrous-N-Acetylmuramyl-tripeptide amidase | 1,6-anhydrous-N-Acetylmuramyl-tripeptide + H2O → L-alanine-D-glutamate-meso-2,6-diaminoheptanedioate + 1,6-anhydrous-N-Acetylmuramate | cytosol | - | WP_086030059.1 | -
N-Acetyl-D-glucosamine(anhydrous)N-Acetylmuramyl-tetrapeptide beta -1,4-N-acetylglucosaminidase | N-Acetyl-D-glucosamine(anhydrous)N-Acetylmuramyl-tetrapeptide + H2O → N-Acetyl-D-glucosamine + 1,6-anhydrous-N-Acetylmuramyl-tetrapeptide | cytosol | - | WP_086029592.1 | -
Anhydrous-N-Acetylmuramyl-tetrapeptide amidase | 1,6-anhydrous-N-Acetylmuramyl-tetrapeptide + H2O → L-alanine-D-glutamate-meso-2,6-diaminoheptanedioate-D-alanine + 1,6-anhydrous-N-Acetylmuramate | cytosol | - | WP_086030059.1 | -
Anhydrous-N-Acetylmuramyl-tetrapeptide L,D-carboxypeptidase | 1,6-anhydrous-N-Acetylmuramyl-tetrapeptide + H2O → D-Alanine + 1,6-anhydrous-N-Acetylmuramyl-tripeptide | cytosol | - | WP_086029619.1 | -
Murein L,D-endopeptidase (murein3px3p) (periplasm) | H2O + Two disacharide linked murein units, tripeptide crosslinked tripeptide (A2pm->A2pm) (middle of chain) → Two linked disacharide tripeptide murein units (uncrosslinked, middle of chain) | periplasm | - | WP_086029038.1 or WP_086029470.1 or WP_086031148.1 or WP_086031494.1 or WP_086031612.1 or WP_086031622.1 | -
Murein lytic transglycosylase (murein3p3p) (periplasm) | Two linked disacharide tripeptide murein units (uncrosslinked, middle of chain) → 2 N-Acetyl-D-glucosamine(anhydrous)N-Acetylmuramyl-tripeptide | periplasm | - | WP_086029681.1 | -
GlcNAc-anhMurNAc tripeptide transport in via proton symport (periplasm) | N-Acetyl-D-glucosamine(anhydrous)N-Acetylmuramyl-tripeptide [periplasm] + H+ [periplasm] → N-Acetyl-D-glucosamine(anhydrous)N-Acetylmuramyl-tripeptide [cytosol] + H+ [cytosol] | several | - | - | -
Murein L,D-endopeptidase (murein5px3p) (periplasm) | H2O + Two disacharide linked murein units, pentapeptide corsslinked tripeptide (A2pm->A2pm) (middle of chain) → Two linked disacharide pentapeptide and tripeptide murein units (uncrosslinked, middle of chain) | periplasm | - | WP_086029038.1 or WP_086029470.1 or WP_086031148.1 or WP_086031494.1 or WP_086031612.1 or WP_086031622.1 | -
Murein lytic transglycosylase (murein4p3p) (periplasm) | Two linked disacharide tetrapeptide and tripeptide murein units (uncrosslinked, middle of chain) → N-Acetyl-D-glucosamine(anhydrous)N-Acetylmuramyl-tripeptide + N-Acetyl-D-glucosamine(anhydrous)N-Acetylmuramyl-tetrapeptide | periplasm | - | WP_086029681.1 | -

Genes: WP_086029619.1, WP_086030059.1, WP_086029592.1, WP_086029995.1, WP_086030662.1, WP_086030802.1, WP_086029038.1, WP_086029470.1, WP_086031148.1, WP_086031494.1, WP_086031612.1, WP_086031622.1, WP_086029681.1, WP_086030231.1

Subsystem: Murein Recycling